# Zosma239g00280 targets

Organism: Zostera marina
Source: PlantRegMap
Method: promoter scan with the factor's binding motif, no further support

Genes with the motif in their promoter (160):
Zosma100g00120, Zosma103g00410, Zosma103g00420, Zosma103g00680, Zosma103g00830, Zosma103g00840, Zosma106g00290, Zosma107g00010, Zosma10g00390, Zosma10g01210, Zosma113g00220, Zosma113g00570, Zosma114g00930, Zosma117g00080, Zosma119g00090, Zosma11g00240, Zosma11g00530, Zosma120g00550, Zosma1224g00020, Zosma123g00210, Zosma125g00640, Zosma126g00030, Zosma128g00100, Zosma12g00040, Zosma137g00270,
Zosma13g01290, Zosma144g00330, Zosma147g00270, Zosma148g00310, Zosma148g00320, Zosma148g00390, Zosma14g01000, Zosma153g00230, Zosma155g00270, Zosma15g00910, Zosma161g00290, Zosma161g00440, Zosma161g00540, Zosma165g00450, Zosma166g00610, Zosma169g00050, Zosma169g00060, Zosma16g01080, Zosma16g01180, Zosma16g01530, Zosma170g00220, Zosma173g00020, Zosma174g00260, Zosma176g00110, Zosma17g00080,
Zosma17g00980, Zosma17g01000, Zosma17g01160, Zosma185g00260, Zosma185g00270, Zosma186g00250, Zosma193g00030, Zosma194g00080, Zosma195g00180, Zosma1g01260, Zosma1g01930, Zosma1g02360, Zosma201g00060, Zosma201g00070, Zosma206g00200, Zosma206g00280, Zosma208g00030, Zosma209g00260, Zosma216g00050, Zosma216g00210, Zosma216g00220, Zosma222g00240, Zosma223g00320, Zosma228g00060, Zosma22g00100,
Zosma22g00640, Zosma239g00160, Zosma23g00220, Zosma23g00620, Zosma23g01440, Zosma24g00260, Zosma24g00550, Zosma24g00560, Zosma251g00300, Zosma25g00320, Zosma25g01130, Zosma25g01490, Zosma265g00040, Zosma26g01310, Zosma273g00080, Zosma27g01040, Zosma28g00910, Zosma292g00050, Zosma292g00190, Zosma306g00210, Zosma30g00180, Zosma30g00840, Zosma313g00060, Zosma32g00740, Zosma337g00010,
Zosma33g00330, Zosma33g00390, Zosma33g00890, Zosma34g00370, Zosma34g01230, Zosma379g00130, Zosma37g00210, Zosma3g00190, Zosma3g00210, Zosma3g00850, Zosma408g00050, Zosma425g00170, Zosma431g00100, Zosma45g00090, Zosma470g00010, Zosma54g00100, Zosma54g00490, Zosma54g00520, Zosma56g00290, Zosma56g01190, Zosma56g01340, Zosma58g00360, Zosma5g01230, Zosma5g01720, Zosma5g01730,
Zosma5g01930, Zosma643g00060, Zosma64g00230, Zosma66g00410, Zosma67g00620, Zosma74g01000, Zosma752g00030, Zosma76g00960, Zosma77g00100, Zosma77g00990, Zosma79g00100, Zosma79g00470, Zosma79g00480, Zosma7g00050, Zosma81g00200, Zosma81g00210, Zosma87g01060, Zosma87g01070, Zosma8g00020, Zosma8g00360, Zosma8g00500, Zosma8g00510, Zosma92g00140, Zosma92g00190, Zosma95g00030,
Zosma96g00130, Zosma96g00510, Zosma97g00600, Zosma99g00030, Zosma99g00110, Zosma99g00600, Zosma99g00870, Zosma9g00140, Zosma9g00230, Zosma9g01160
